Organism: Martinezella paranaensis. Proteins placed by automatic annotation (unreviewed entries).

Member: 3-deoxy-8-phosphooctulonate synthase (EC 2.5.1.55). Genes: kdsA (GGD50_001039, A0A7W9CZU7)
  D-arabinose 5-phosphate + phosphoenolpyruvate + H2O = 3-deoxy-alpha-D-manno-2-octulosonate-8-phosphate + phosphate [RHEA:14053]

Pathway: lipopolysaccharide biosynthesis (bacterial outer membrane biogenesis) in Martinezella paranaensis.
